Organism: Canis lupus familiaris

Ligands in cell-cell communication lists:
- NRXN1: listed by ConnectomeDB2025; inferred from the human pair; PMID 17042500, 33758193
- PTPRD: listed by ConnectomeDB2025; inferred from the human pair; PMID 33758193

Receptor: NLGN3